Organism: Lotus japonicus
Source: MapMan bin assignment (MapMan store resource 543)

Genes assigned to this bin (1):
- lotjagi2g1v0375800

MapMan bin: Carbohydrate metabolism > nucleotide sugar biosynthesis > GDP-D-mannose biosynthesis > GDP-D-mannose pyrophosphohydrolase (NUDT9)
Identifier: 3.13.1.3
Parent bin: Carbohydrate metabolism > nucleotide sugar biosynthesis > GDP-D-mannose biosynthesis
